Pinene, camphor and geraniol degradation - Azospirillum baldaniorum Sp245
KEGG pathway abs00907
Organism: Azospirillum baldaniorum Sp245 (Prokaryotes > Bacteria > Alphaproteobacteria > Azospirillum)
Projected from a reference pathway through KEGG orthologs, so not all of it need apply to this organism.
Class: Metabolism > Metabolism of terpenoids and polyketides

## Reactions
3-Hydroxy-3-(4-methylpent-3-en-1-yl)glutaryl-CoA => 7-Methyl-3-oxo-6-octenoyl-CoA. 3-Hydroxy-3-(4-methylpent-3-en-1-yl)glutaryl-CoA <=> 7-Methyl-3-oxo-6-octenoyl-CoA + Acetate (R08090, EC 4.1.3.4). Catalysed by hydroxymethylglutaryl-CoA lyase: hmgL (AZOBR_p210005).
7-Methyl-3-oxo-6-octenoyl-CoA => 5-Methylhex-4-enoyl-CoA. 7-Methyl-3-oxo-6-octenoyl-CoA + CoA <=> 5-Methylhex-4-enoyl-CoA + Acetyl-CoA (R08091, EC 2.3.1.16). Catalysed by acetyl-CoA acyltransferase: phbA (AZOBR_p1130105).
(2E)-5-Methylhexa-2,4-dienoyl-CoA => 3-Hydroxy-5-methylhex-4-enoyl-CoA. (2E)-5-Methylhexa-2,4-dienoyl-CoA + H2O <=> 3-Hydroxy-5-methylhex-4-enoyl-CoA (R08093, EC 4.2.1.17). Catalysed by enoyl-CoA hydratase: paaF1 (AZOBR_10280).
5-Methyl-3-oxo-4-hexenoyl-CoA => 3-Methylcrotonyl-CoA. 5-Methyl-3-oxo-4-hexenoyl-CoA + CoA <=> 3-Methylcrotonyl-CoA + Acetyl-CoA (R08095, EC 2.3.1.16). Catalysed by acetyl-CoA acyltransferase: phbA.
cis-2-Methyl-5-isopropylhexa-2,5-dienoyl-CoA => 3-Hydroxy-2,6-dimethyl-5-methylene-heptanoyl-CoA. cis-2-Methyl-5-isopropylhexa-2,5-dienoyl-CoA + H2O <=> 3-Hydroxy-2,6-dimethyl-5-methylene-heptanoyl-CoA (R06411, EC 4.2.1.17). Catalysed by enoyl-CoA hydratase: paaF1.
trans-2-Methyl-5-isopropylhexa-2,5-dienoyl-CoA => 3-Hydroxy-2,6-dimethyl-5-methylene-heptanoyl-CoA. trans-2-Methyl-5-isopropylhexa-2,5-dienoyl-CoA + H2O <=> 3-Hydroxy-2,6-dimethyl-5-methylene-heptanoyl-CoA (R06412, EC 4.2.1.17). Catalysed by enoyl-CoA hydratase: paaF1.
Links (R)-(+)-Citronellal and Citronellate. (R)-(+)-Citronellal + NAD+ + H2O <=> Citronellate + NADH + H+ (R08087, EC 1.2.1.-). Catalysed by citronellol/citronellal dehydrogenase: AZOBR_p440120.
Links (S)-(-)-Citronellal and Citronellate. (S)-(-)-Citronellal + NAD+ + H2O <=> Citronellate + NADH + H+ (R08096, EC 1.2.1.-). Catalysed by citronellol/citronellal dehydrogenase: AZOBR_p440120.
Links beta-Citronellol and (R)-(+)-Citronellal. beta-Citronellol + NAD+ <=> (R)-(+)-Citronellal + NADH + H+ (R10125, EC 1.1.1.-). Catalysed by citronellol/citronellal dehydrogenase: AZOBR_p440120.
Links (-)-Citronellol and (S)-(-)-Citronellal. (-)-Citronellol + NAD+ <=> (S)-(-)-Citronellal + NADH + H+ (R10126, EC 1.1.1.-). Catalysed by citronellol/citronellal dehydrogenase: AZOBR_p440120.
